Pathway: Flagellar assembly - Desulfitobacterium dichloroeliminans
KEGG pathway ddl02040
Organism: Desulfitobacterium dichloroeliminans (Prokaryotes > Bacteria > Clostridia > Desulfitobacterium)
The steps and any description are KEGG's general ones. This genome's genes are matched to them by orthology.
Class: Cellular Processes > Cell motility

## Genes
Desdi_2873: flagellar hook-basal body complex protein FliE [K02408]
Desdi_2872: flagellar basal-body M-ring protein/flagellar hook-basal body protein FliF [K02409]
Desdi_2871: flagellar motor switch protein FliG [K02410]
Desdi_2870: flagellar biosynthesis/type III secretory pathway protein [K02411]
Desdi_2869: type III secretion system ATPase, FliI/YscN [K02412; EC 7.4.2.8]
Desdi_2868: Flagellar FliJ protein [K02413]
Desdi_2849: flagellar hook-length control protein [K02414]
Desdi_2866: flagellar basal body-associated protein [K02415]
Desdi_2865: flagellar motor switch protein FliM [K02416]
Desdi_2864: CheC, inhibitor of MCP methylation [K02417]
Desdi_2862: flagellar biosynthetic protein FliO [K02418]
Desdi_2861: flagellar biosynthetic protein FliP [K02419]
Desdi_2860: flagellar biosynthetic protein FliQ [K02420]
Desdi_2859: flagellar biosynthetic protein FliR [K02421]
Desdi_2857: flagellar biosynthesis protein FlhA [K02400]
Desdi_2858: flagellar biosynthetic protein FlhB [K02401]
Desdi_2845: flagellar basal-body rod protein FlgB [K02387]
Desdi_2874: flagellar basal-body rod protein FlgC [K02388]
Desdi_2848: flagellar hook capping protein [K02389]
Desdi_2847: flagellar hook-basal body protein [K02390]
Desdi_2844: flagellar basal-body rod protein FlgF [K02391]
Desdi_2846: flagellar hook-basal body protein [K02392]
Desdi_2909: flagellar hook-associated protein FlgK [K02396]
Desdi_2908: flagellar hook-associated protein 3 [K02397]
Desdi_2886: flagellin/flagellar hook associated protein [K02406]
Desdi_2903: flagellin/flagellar hook associated protein [K02406]
Desdi_2884: flagellar capping protein [K02407]
Desdi_2883: flagellar biosynthetic protein FliS [K02422]
Desdi_0216: flagellar motor component [K02556]
Desdi_2912: flagellar motor component [K02556]
Desdi_0217: flagellar motor protein [K02557]
Desdi_2913: flagellar motor protein [K02557]
Desdi_2911: flagellar biosynthesis anti-sigma factor FlgM [K02398]
Desdi_2932: RNA polymerase sigma factor, sigma-70 family [K03086]
Desdi_3375: RNA polymerase, sigma 54 subunit, RpoN/SigL [K03092]
Desdi_2850: RNA polymerase, sigma 28 subunit, SigD/FliA/WhiG [K02405]
